Phosphatidylinositol phosphate biosynthesis in Acidothermus cellulolyticus 11B

Class: Phospholipid metabolism. Proteins placed by automatic annotation (unreviewed entries).

Member. Genes: Acel_1355 (A0LUL7)
  1,2-di-(9Z-octadecenoyl)-sn-glycero-3-cytidine-5'-diphosphate + 1D-myo-inositol 3-phosphate = 1,2-di-(9Z-octadecenoyl)-sn-glycero-3-phospho-(1D-myo-inositol-3-phosphate) + CMP + H(+) [RHEA:61216]
  a CDP-1,2-diacyl-sn-glycerol + 1D-myo-inositol 3-phosphate = a 1,2-diacyl-sn-glycero-3-phospho-(1D-myo-inositol-3-phosphate) + CMP + H(+) [RHEA:60504]
